One subsystem of 9785 (GEMsforTrophicLevels), a genome-scale metabolic model of Loxodonta africana: 19 reactions and 30 genes.

- [protein] + serine => [protein]-L-serine + H2O in the cytosol. HMR 7197, no gene assigned.
- [protein]-L-serine + UDP-N-acetyl-D-galactosamine => H+ + Tn-antigen + UDP in the Golgi apparatus. HMR_7436 (EC 2.4.1.41), encoded by GALNT1 or GALNT8 or GALNT5 or GALNT2 or GALNTL5 or GALNT13 or GALNT3 or GALNT9 or GALNT11 or GALNT10 or GALNT6 or GALNT7 or GALNTL6 or GALNT18 or GALNT14 or GALNT17 or GALNT15 or GALNT12 or GALNT16.
- Tn-antigen + UDP-N-acetylglucosamine => core 3 + H+ + UDP in the Golgi apparatus. HMR_7174 (EC 2.4.1.147), encoded by B3GNT6.
- core 3 + UDP-N-acetylglucosamine => core 4 + H+ + UDP in the Golgi apparatus. HMR_7175 (EC 2.4.1.148), encoded by B3GNT6.
- Tn-antigen + UDP-N-acetylglucosamine => G00031 + H+ + UDP in the Golgi apparatus. Beta-1, 3-Galactosyl-O-Glycosyl-Glycoprotein Beta-1, 6-N-Acetylglucosaminyltransferase (EC 2.4.1.102), encoded by GCNT1 or GCNT4.
- G00031 + UDP-galactose => G00032 + H+ + UDP in the Golgi apparatus. HMR 7181 (EC 2.4.1.-), encoded by B4GALT5.
- CMP-N-acetylneuraminate + Tn-antigen => CMP + H+ + sialyl-Tn antigen in the Golgi apparatus. HMR_7183 (EC 2.4.99.3), encoded by ST6GALNAC1.
- Tn-antigen + UDP-galactose => H+ + T-antigen + UDP in the Golgi apparatus. HMR_7438 (EC 2.4.1.122), encoded by C1GALT1 or C1GALT1C1.
- CMP-N-acetylneuraminate + T-antigen => CMP + H+ + sialyl-T antigen in the Golgi apparatus. HMR_7171 (EC 2.4.99.4), encoded by ST3GAL4 or ST3GAL2 or ST3GAL1.
- CMP-N-acetylneuraminate + sialyl-T antigen => CMP + disialyl-T antigen + H+ in the Golgi apparatus. HMR_7172 (EC 2.4.99.3), encoded by ST6GALNAC1.
- T-antigen + UDP-N-acetylglucosamine => core 2 + H+ + UDP in the Golgi apparatus. HMR_7440 (EC 2.4.1.102), encoded by GCNT1 or GCNT4.
- core 2 + UDP-N-acetylglucosamine => glcnac-alpha-1,4-core 2 + H+ + UDP in the Golgi apparatus. HMR_8255 (EC 2.4.1.-), encoded by A4GNT.
- T-antigen + UDP-N-acetylglucosamine => glcnac-alpha-1,4-core 1 + H+ + UDP in the Golgi apparatus. HMR_8254 (EC 2.4.1.-), encoded by A4GNT.
- Tn-antigen + UDP-N-acetyl-D-galactosamine => core 5 + H+ + UDP in the Golgi apparatus. HMR_8256, no gene assigned.
- Tn-antigen + UDP-N-acetylglucosamine => core 6 + H+ + UDP in the Golgi apparatus. HMR_8257, encoded by GCNT1.
- core 6 + UDP-galactose => F1alpha + H+ + UDP in the Golgi apparatus. HMR_8258, no gene assigned.
- Tn-antigen + UDP-N-acetyl-D-galactosamine => core 7 + H+ + UDP in the Golgi apparatus. HMR_8260, no gene assigned.
- Tn-antigen + UDP-galactose => core 8 + H+ + UDP in the Golgi apparatus. HMR_8261, no gene assigned.
- UDP-N-acetyl-D-galactosamine + Protein-Linked Serine Or Threonine Residue (O-Glycosylation Site) => H+ + Tn-antigen + UDP in the Golgi apparatus. Galnac Transferase, Golgi Apparatus (EC 2.4.1.41), encoded by GALNT1 or GALNT8 or GALNT5 or GALNT2 or GALNT13 or GALNT3 or GALNT9 or GALNT11 or GALNT10 or GALNT6 or GALNT7 or GALNT14 or GALNT15 or GALNT12. PMID 10767557, 12417297, 12507512, 12634319, 15147861, 9765313.

Genes: ST3GAL4, ST3GAL2, ST3GAL1, ST6GALNAC1, B3GNT6, GCNT1, GCNT4, B4GALT5, GALNT1, GALNT8, GALNT5, GALNT2, GALNTL5, GALNT13, GALNT3, GALNT9, GALNT11, GALNT10, GALNT6, GALNT7, GALNTL6, GALNT18, GALNT14, GALNT17, GALNT15, GALNT12, GALNT16, C1GALT1, C1GALT1C1, A4GNT

Subsystem: O-glycan metabolism